A KEGG organism pathway
Organism: Mycoplasmopsis citelli (Prokaryotes > Bacteria > Mycoplasmatota > Mycoplasmopsis)
Derived from the reference map by orthology, which does not show that the pathway is active here.
Only part of this genome's gene assignments is listed here.

[Reaction sequence 1]
1) Pyruvate + Thiamin diphosphate => 2-(alpha-Hydroxyethyl)thiamine diphosphate. Pyruvate + Thiamin diphosphate <=> 2-(alpha-Hydroxyethyl)thiamine diphosphate + CO2 (R00014, EC 1.2.4.1). Catalysed by pyruvate dehydrogenase E1 component subunit alpha: pdhA (NCTC10181_00161); pyruvate dehydrogenase E1 component subunit beta: pdhB (NCTC10181_00160).
2) 2-(alpha-Hydroxyethyl)thiamine diphosphate + Enzyme N6-(lipoyl)lysine <=> [Dihydrolipoyllysine-residue acetyltransferase] S-acetyldihydrolipoyllysine + Thiamin diphosphate (R03270, EC 1.2.4.1). Catalysed by pyruvate dehydrogenase E1 component subunit alpha: pdhA; pyruvate dehydrogenase E1 component subunit beta: pdhB.
3) [Dihydrolipoyllysine-residue acetyltransferase] S-acetyldihydrolipoyllysine => Acetyl-CoA + Enzyme N6-(dihydrolipoyl)lysine. Acetyl-CoA + Enzyme N6-(dihydrolipoyl)lysine <=> CoA + [Dihydrolipoyllysine-residue acetyltransferase] S-acetyldihydrolipoyllysine (R02569, EC 2.3.1.12). Catalysed by pyruvate dehydrogenase E2 component (dihydrolipoyllysine-residue acetyltransferase): pdhC_2 (NCTC10181_00159).
- Alternative to steps 1-3: Pyruvate => Acetyl-CoA. Pyruvate + CoA + NAD+ <=> Acetyl-CoA + CO2 + NADH + H+ (R00209, EC 1.2.1.104). Catalysed by pyruvate dehydrogenase E1 component subunit alpha: pdhA; pyruvate dehydrogenase E1 component subunit beta: pdhB; dihydrolipoyl dehydrogenase: pdhC_1 (NCTC10181_00158); pyruvate dehydrogenase E2 component (dihydrolipoyllysine-residue acetyltransferase): pdhC_2.
4) Enzyme N6-(dihydrolipoyl)lysine <=> Enzyme N6-(lipoyl)lysine. Enzyme N6-(dihydrolipoyl)lysine + NAD+ <=> Enzyme N6-(lipoyl)lysine + NADH + H+ (R07618, EC 1.8.1.4). Catalysed by dihydrolipoyl dehydrogenase: pdhC_1.

[Further reactions]
- Dihydrolipoylprotein <=> Lipoylprotein. Dihydrolipoylprotein + NAD+ <=> Lipoylprotein + NADH + H+ (R03815, EC 1.8.1.4). Catalysed by dihydrolipoyl dehydrogenase: pdhC_1.
- (R)-Lipoate => Lipoyl-AMP. ATP + (R)-Lipoate <=> Diphosphate + Lipoyl-AMP (R07770, EC 6.3.1.20). Catalysed by lipoate---protein ligase: lplA (NCTC10181_00468).
- Octanoic acid => [Lipoyl-carrier protein E2]-N6-octanoyl-L-lysine. ATP + Octanoic acid + Lipoyl-carrier protein E2 <=> [Lipoyl-carrier protein E2]-N6-octanoyl-L-lysine + AMP + Diphosphate (R12429, EC 6.3.1.20). Catalysed by lipoate---protein ligase: lplA.
- (R)-Lipoate => Lipoylprotein. ATP + (R)-Lipoate + Glycine cleavage system H <=> Lipoylprotein + AMP + Diphosphate (R12433, EC 6.3.1.20). Catalysed by lipoate---protein ligase: lplA.
- Dihydrolipoate => Dihydrolipoyl-AMP. ATP + Dihydrolipoate <=> Dihydrolipoyl-AMP + Diphosphate (R12434). Catalysed by lipoate---protein ligase: lplA.
- (R)-Lipoate => Enzyme N6-(lipoyl)lysine. ATP + (R)-Lipoate + Lipoyl-carrier protein E2 <=> Enzyme N6-(lipoyl)lysine + AMP + Diphosphate (R12449, EC 6.3.1.20). Catalysed by lipoate---protein ligase: lplA.

This pathway is Lipoic acid metabolism - Mycoplasmopsis citelli.
KEGG pathway mcit00785
Class: Metabolism > Metabolism of cofactors and vitamins

[Modules complete in this genome]
- Pyruvate oxidation, pyruvate => acetyl-CoA (M00307)
